Pathway: Biosynthesis of various plant secondary metabolites - Enterobacter pasteurii
KEGG pathway ept00999
Organism: Enterobacter pasteurii (Prokaryotes > Bacteria > Enterobacteria > Enterobacter)
The steps and any description are KEGG's general ones. This genome's genes are matched to them by orthology.
Class: Metabolism > Biosynthesis of other secondary metabolites

[Reactions]
L-Methionine => S-Adenosyl-L-methionine. Orthophosphate + Diphosphate + S-Adenosyl-L-methionine <=> ATP + L-Methionine + H2O (R00177, EC 2.5.1.6). Catalysed by S-adenosylmethionine synthetase: metK (HWQ17_17350).
cis-beta-D-Glucosyl-2-hydroxycinnamate => cis-2-Hydroxycinnamate. cis-beta-D-Glucosyl-2-hydroxycinnamate + H2O <=> cis-2-Hydroxycinnamate + D-Glucose (R04998, EC 3.2.1.21). Catalysed by beta-glucosidase: bglX (HWQ17_20910).
3-Dehydroshikimate => 3,5-Dehydroshikimate. 3-Dehydroshikimate + NADP+ <=> 3,5-Dehydroshikimate + NADPH + H+ (R12885, EC 1.1.1.25). Catalysed by shikimate dehydrogenase: aroE (HWQ17_15535).
